EMBL GEMs Halobacillus salinus Marseille P2480: Glutamate metabolism
Organism: Halobacillus salinus Marseille P2480
5 reactions and 8 genes.
The model file names no subsystems; reactions are grouped by the subsystem or pathway that their identifiers have in BiGG, VMH, KEGG or MetaCyc, so a group may be only a fragment of its pathway.

1. Glutamine synthetase (GLNS), EC 6.3.1.2
   ATP + L-Glutamate + Ammonium => ADP + L-Glutamine + H+ + Phosphate  (cytosol)
   Genes: WP_079480105.1 or WP_079480499.1

2. Glutaminase (GLUN), EC 6.3.5.5
   L-Glutamine + H2O => L-Glutamate + Ammonium  (cytosol)
   Genes: WP_079477246.1 or WP_079480417.1

3. Glutamate dehydrogenase  NAD (GLUDxi), EC 1.4.1.4
   L-Glutamate + H2O + NAD+ => 2-Oxoglutarate + H+ + NADH + Ammonium  (cytosol)
   Genes: WP_079479211.1 or WP_079479931.1

4. Glutamate dehydrogenase (NADP) (GLUDy), EC 1.4.1.4
   L-Glutamate + H2O + NADP+ <=> 2-Oxoglutarate + H+ + NADPH + Ammonium  (cytosol)
   Genes: WP_079479211.1

5. Glutamate synthase (NADPH) (GLUSy), EC 1.4.1.13
   2-Oxoglutarate + L-Glutamine + H+ + NADPH => 2 L-Glutamate + NADP+  (cytosol)
   Genes: WP_079477664.1 and WP_079477665.1

Genes: WP_079480105.1, WP_079480499.1, WP_079479211.1, WP_079479931.1, WP_079477246.1, WP_079480417.1, WP_079477664.1, WP_079477665.1